Organism: Serratia symbiotica str. Tucson. Proteins placed by automatic annotation (unreviewed entries).

Sub-pathway: S-methyl-5-thio-alpha-D-ribose 1-phosphate from S-methyl-5'-thioadenosine (hydrolase route)
Step 1 of 2: adenosylhomocysteine nucleosidase (EC 3.2.2.9); methylthioadenosine nucleosidase (EC 3.2.2.16). Genes: mtn (SSYM_2384, E9CPE1)
  S-methyl-5'-thioadenosine + H2O = 5-(methylsulfanyl)-D-ribose + adenine [RHEA:13617]
  5'-deoxyadenosine + H2O = 5-deoxy-D-ribose + adenine [RHEA:29859]
  S-adenosyl-L-homocysteine + H2O = S-(5-deoxy-D-ribos-5-yl)-L-homocysteine + adenine [RHEA:17805]

Pathway: L-methionine biosynthesis via salvage pathway (amino-acid biosynthesis) in Serratia symbiotica str. Tucson.
